A KEGG organism pathway
Organism: Ruminococcus torques (Prokaryotes > Bacteria > Clostridia > Mediterraneibacter)
Derived from the reference map by orthology, which does not show that the pathway is active here.

[Reactions]
- Propanoate <=> Propanoyl-CoA. ATP + Propanoate + CoA <=> ADP + Orthophosphate + Propanoyl-CoA (R00920, EC 6.2.1.13). Catalysed by acetate---CoA ligase (ADP-forming) subunit alpha: RTO_07190.
- Propanoyl phosphate <=> Propanoyl-CoA. Propanoyl-CoA + Orthophosphate <=> Propanoyl phosphate + CoA (R00921, EC 2.3.1.8). Catalysed by phosphate acetyltransferase: RTO_17670; putative phosphotransacetylase: RTO_09020.
- 2-Oxobutanoate <=> Propanoyl-CoA. 2-Oxobutanoate + CoA <=> Propanoyl-CoA + Formate (R06987, EC 2.3.1.54). Catalysed by formate C-acetyltransferase: RTO_15390.
- Propanoate <=> Propanoyl-CoA. Acetyl-CoA + Propanoate <=> Acetate + Propanoyl-CoA (R00928, EC 2.8.3.1). Catalysed by propionate CoA-transferase: RTO_09170, RTO_23200, RTO_25900.
- Propanoate <=> Propanoyl phosphate. ATP + Propanoate <=> ADP + Propanoyl phosphate (R01353, EC 2.7.2.1). Catalysed by acetate kinase: RTO_17680.
- Acetyl-CoA => Malonyl-CoA. ATP + Acetyl-CoA + HCO3- <=> ADP + Orthophosphate + Malonyl-CoA (R00742, EC 6.4.1.2). Catalysed by acetyl-CoA carboxylase, biotin carboxylase subunit: RTO_10350; acetyl-CoA carboxylase biotin carboxyl carrier protein: RTO_10370.
- 2-Hydroxybutanoic acid <=> 2-Oxobutanoate. 2-Hydroxybutanoic acid + NAD+ <=> 2-Oxobutanoate + NADH + H+ (R01000, EC 1.1.1.27). Catalysed by L-lactate dehydrogenase: RTO_28190.
- Glycerone phosphate => Methylglyoxal. Glycerone phosphate <=> Methylglyoxal + Orthophosphate (R01016, EC 4.2.3.3). Catalysed by methylglyoxal synthase: RTO_21400.
- Hydroxyacetone => Propane-1,2-diol. Propane-1,2-diol + NAD+ <=> Hydroxyacetone + NADH + H+ (R10717, EC 1.1.1.6). Catalysed by glycerol dehydrogenase: RTO_27640.
- Propane-1,2-diol <=> (S)-Lactaldehyde. Propane-1,2-diol + NAD+ <=> (S)-Lactaldehyde + NADH + H+ (R02257, EC 1.1.1.77). Catalysed by lactaldehyde reductase: RTO_07870.
- Methylglyoxal => Hydroxyacetone. Methylglyoxal + NADH + H+ <=> Hydroxyacetone + NAD+ (R10718, EC 1.1.1.-). Catalysed by methylglyoxal reductase: RTO_25450.
- (S)-Lactaldehyde <=> Methylglyoxal. (S)-Lactaldehyde + NAD+ <=> Methylglyoxal + NADH + H+ (R10715, EC 1.1.1.6). Catalysed by glycerol dehydrogenase: RTO_27640.
- (S)-Lactate <=> Lactoyl-CoA. Lactoyl-CoA + Propanoate <=> (S)-Lactate + Propanoyl-CoA (R01449, EC 2.8.3.1). Catalysed by propionate CoA-transferase: RTO_09170, RTO_23200, RTO_25900.

This pathway is Propanoate metabolism - Ruminococcus torques.
KEGG pathway rto00640
Class: Metabolism > Carbohydrate metabolism
